# Cellular respiration > oxidative phosphorylation > NADH dehydrogenase complex > module N (electron input) > component NQO1

Organism: Brassica napus
Source: MapMan bin assignment (PLAZA 5.0)

Genes assigned to this bin (4):
- A03p03890
- A10p28200
- C03p04400
- C09p68410

Identifier: 2.4.1.1.1
Parent bin: Cellular respiration > oxidative phosphorylation > NADH dehydrogenase complex > module N (electron input)
